CDP-diacylglycerol biosynthesis in Gossypium trilobum

Class: Phospholipid metabolism. Proteins placed by automatic annotation (unreviewed entries).

Sub-pathway: CDP-diacylglycerol from sn-glycerol 3-phosphate
Step 1 of 3: glycerol-3-phosphate 1-O-acyltransferase (EC 2.3.1.15). Genes: Gotri_024779 (A0A7J9DNC3), Gotri_017619 (A0A7J9E741)
  sn-glycerol 3-phosphate + an acyl-CoA = a 1-acyl-sn-glycero-3-phosphate + CoA [RHEA:15325]
Step 2 of 3: 1-acylglycerol-3-phosphate O-acyltransferase (EC 2.3.1.51). Genes: Gotri_023216 (A0A7J9DI98), Gotri_005115 (A0A7J9EW21)
  a 1-acyl-sn-glycero-3-phosphate + an acyl-CoA = a 1,2-diacyl-sn-glycero-3-phosphate + CoA [RHEA:19709]
Step 3 of 3: phosphatidate cytidylyltransferase (EC 2.7.7.41). Genes: Gotri_011720 (A0A7J9EUQ3), Gotri_028284 (A0A7J9FRK8)
  a 1,2-diacyl-sn-glycero-3-phosphate + CTP + H(+) = a CDP-1,2-diacyl-sn-glycerol + diphosphate [RHEA:16229]

Not placed at a step:
Other members. Genes: Gotri_017777 (A0A7J9E7K4)
